Ribosome biogenesis in eukaryotes - Phormidium sp. PBR-2020
KEGG pathway phor03008
Organism: Phormidium sp. PBR-2020 (Prokaryotes > Bacteria > Cyanobacteriota > Phormidium)
The steps and any description are KEGG's general ones. This genome's genes are matched to them by orthology.
Class: Genetic Information Processing > Translation

[Genes]
rnc (JWS08_00345): ribonuclease III [K03685; EC 3.1.26.3]
rnc (JWS08_03340): ribonuclease III [K03685; EC 3.1.26.3]
JWS08_11955: hypothetical protein [K07179; EC 2.7.11.1]
